Protein biosynthesis > ribosome biogenesis > small ribosomal subunit (SSU) > SSU processome > pre-40S ribosomal subunit nuclear assembly > assembly factor (UTP11)
Lolium perenne, MapMan bin assignment (PLAZA 5.0)

Identifier: 17.1.3.2.1.12
Parent bin: Protein biosynthesis > ribosome biogenesis > small ribosomal subunit (SSU) > SSU processome > pre-40S ribosomal subunit nuclear assembly

Genes assigned to this bin (1):
- V3.Lp_chr3_0G18532
